# RNA degradation - Sphingosinicella wutangchuni LY54
KEGG pathway swu03018
Organism: Sphingosinicella wutangchuni LY54 (Prokaryotes > Bacteria > Alphaproteobacteria > Sphingomonas)
The steps and any description are KEGG's general ones. This genome's genes are matched to them by orthology.
Only part of this genome's gene assignments is listed here.
Class: Genetic Information Processing > Folding, sorting and degradation

The correct processing, quality control and turnover of cellular RNA molecules are critical to many aspects in the expression of genetic information. In eukaryotes, two major pathways of mRNA decay exist and both pathways are initiated by poly(A) shortening of the mRNA. In the 5' to 3' pathway, this is followed by decapping which then permits the 5' to 3' exonucleolytic degradation of transcripts. In the 3' to 5' pathway, the exosome, a large multisubunit complex, plays a key role. The exosome exists in archaeal cells, too. In bacteria, endoribonuclease E, a key enzyme involved in RNA decay and processing, organizes a protein complex called degradosome. RNase E or R interacts with the phosphate-dependent exoribonuclease polynucleotide phosphorylase, DEAD-box helicases, and additional factors in the RNA-degrading complex.

## Genes
- rho (SH591_09540): transcription termination factor Rho [K03628]
- groL (SH591_10205): chaperonin GroEL [K04077; EC 5.6.1.7]
